MapMan bin: Amino acid metabolism > degradation > branched-chain amino acid > valine > 3-hydroxyisobutyrate dehydrogenase
Species: Malus domestica
Database: MapMan bin assignment (PLAZA 5.0)
Identifier: 4.2.7.6.1
Parent bin: Amino acid metabolism > degradation > branched-chain amino acid > valine

Genes assigned to this bin (1):
- MD05G1271700
